CTP biosynthesis via salvage pathway in Paenibacillus spiritus

Class: Pyrimidine metabolism. Proteins placed by automatic annotation (unreviewed entries).

Sub-pathway: CTP from cytidine
Step 1 of 3: uridine/cytidine kinase (EC 2.7.1.48). Genes: udk (F4V43_13410, A0A5J5G5M8)
  uridine + ATP = UMP + ADP + H(+) [RHEA:16825]
  cytidine + ATP = CMP + ADP + H(+) [RHEA:24674]
